Organism: Manihot esculenta
Source: CassavaCyc enzyme list, placed on PMN pathways by enzyme name (computationally predicted pathway/genome database)

Reactions in order:
1. phytol + CTP => H+ + phytyl monophosphate + CDP (EC 2.7.1.182)
   enzyme: phytol kinase, encoded by Manes.07G093100
2. phytyl monophosphate + a nucleoside triphosphate => phytyl diphosphate + a nucleoside diphosphate (EC 2.7.4)
   no enzyme is linked to this step in the database

Genes (1): Manes.07G093100

This is the pathway phytol salvage pathway

Identifier: PWY-5107
Synonyms: phytyl-PP biosynthesis (from phytol); phytyl-diphosphate biosynthesis (from phytol)
Pathway class: Diterpenoid Biosynthesis
Linked pathways: phytyl diphosphate -> vitamin E biosynthesis (tocopherols) -> phylloquinol biosynthesis; phytol -> chlorophyll a degradation I
Evidence in the reference record: experimental
References: PMID 16306049, 16361393

Summary (from the reference record of this pathway):
General Information: During senescence chlorophyll is degraded by chlorophyllase. This results in the release of large amounts of chlorophyllide and phytol. Although the degradation pathway of chlorophyllide (see chlorophyll a degradation I) has been the subject of a number of studies, the fate of phytol is not so clear. It has been shown that chlorophyll degradation is linked to vitamin E biosynthesis (tocopherols) during senescence, prompting the hypothesis that phytol released from chlorophyll might be channeled into tocopherol synthesis via a salvage pathway. This view was further supported by the phenotype of the Arabidopsis phytol kinase mutant vte5-1. Blocking the first step of phytol salvage, the mutant seed tocopherol levels were reduced to 20% of the wild type[PMID 16361393]. Feeding experiments of Arabidopsis seedlings with radioactive phytol have indeed shown that, besides chlorophyll, free phytol is incorporated into tocopherol and a variety of undefined lipid esters [PMID 16306049]. Moreover, although it is unlikely that large amounts of phytol released from chlorophyll degradation be incorporated into phylloquinone, this compound was nevertheless identified as a product of phytol recycling along with the other lipid esters [PMID 16306049]. Enzymatic steps: Although both enzyme activities required for this pathway (phytol kinase and phytyl-P kinase activities) have been detected in plants, only the enzymes catalyzing the phytol kinase reaction has been isolated: a mutant involved in tocopherol biosynthesis in Arabidopsis (vte5-1) has been shown to be affected in phytyl-P formation. The gene affected by the mutation was subsequently shown to encode a protein with phytol kinase activity when heterologously expressed in E. coli[PMID 16361393].
